A KEGG organism pathway
Organism: Osmia lignaria (orchard mason bee) (Eukaryotes > Animals > Insects > Hymenoptera)
Derived from the reference map by orthology, which does not show that the pathway is active here.

Interactions and regulation (reference wiring, genes placed by orthology):
117602249 [NCBP1] binds 117607825 [NCBP2] and 117610252 [UPF1].
117611810 [NUDT21] binds 117611921 [CPSF6_7].
117608774 [CLP1] binds 117608378 [PCF11].
The complex of 117608557 [FIP1L1] + 117610638 [CPSF3] + 117602679 [CPSF2] + 117600045 [CPSF1] + 117608713 [CPSF4] binds the complex of 117604693 [PFS2] + 117606258 [WDR82] + 117600151 [PPP1C]/117607047 [PPP1C] + 117604696 [SSU72].
117606732 [NXF]/117600886 [NXF]/117609113 [NXF] binds 117600644 [NXT1_2].
117601901 [SYMPK] binds the complex of 117609224 [CSTF1] + 117606055 [CSTF2] + 117605561 [CSTF3].
117600139 [MSI]/117603561 [MSI]/117604994 [MSI] binds 117606014 [PABPC].
117605069 [ETF1] binds the complex of 117610252 [UPF1] + 117600321 [UPF2] + 117608457 [UPF3].
The complex of 117610252 [UPF1] + 117600321 [UPF2] + 117608457 [UPF3] binds 117602161 [ERF3].
117602161 [ERF3] binds 117606014 [PABPC].
117604603 [SMG1] binds 117606111 [PPP2C] group (117606111 [PPP2C], 117608610 [PPP2R1], 117603654 [PPP2R2], 117608623 [PPP2R3], 117602642 [PPP2R5], 117605038 [PPP2R5]) and 117610732 [SMG7].
117604603 [SMG1] activates 117610252 [UPF1] by phosphorylation and binding.
117610732 [SMG7] binds 117611742 [SMG5] and 117610252 [UPF1].
117611742 [SMG5] binds 117610252 [UPF1].
117606111 [PPP2C] group binds 117611742 [SMG5] and 117605448 [SMG6].
117605448 [SMG6] binds 117610252 [UPF1].
117602072 [HBS1] binds 117610992 [PELO].

Genes:
117602249: nuclear cap-binding protein subunit 1 [K12882]
117607825: nuclear cap-binding protein subunit 2 [K12883]
117608457: regulator of nonsense transcripts 3B isoform X1 [K14328]
117604322: RNA-binding protein 8A [K12876]
117605507: protein mago nashi homolog [K12877]
117601244: protein CASC3 isoform X1 [K14323]
117609952: eukaryotic initiation factor 4A-III [K13025; EC 5.6.2.7]
117609702: histone deacetylase complex subunit SAP18 [K14324]
117608524: pinin isoform X1 [K13114]
117606342: apoptotic chromatin condensation inducer in the nucleus isoform X1 [K12875]
117601914: RNA-binding protein with serine-rich domain 1-B-like [K14325]
117600042: THO complex subunit 4 [K12881]
117607381: DEAD-box helicase Dbp80 [K18655; EC 5.6.2.7]
117606732: nuclear RNA export factor 1-like [K14284]
117600886: nuclear RNA export factor 1-like [K14284]
117609113: nuclear RNA export factor 2-like [K14284]
117600644: NTF2-related export protein [K14285]
117606248: ATP-dependent RNA helicase WM6 [K12812; EC 5.6.2.7]
117603549: partner of Y14 and mago [K14294]
117602587: mRNA-capping enzyme [K13917; EC 2.7.7.50, 3.6.1.74]
117602420: mRNA cap guanine-N7 methyltransferase isoform X1 [K00565; EC 2.1.1.56]
117602576: RNA-binding protein cabeza-like isoform X1 [K13098]
117606590: TAR DNA-binding protein 43 isoform X1 [K23600]
117605031: polyadenylate-binding protein 2-B [K14396]
117611810: cleavage and polyadenylation specificity factor subunit 5 [K14397]
117611921: cleavage and polyadenylation specificity factor subunit CG7185 isoform X1 [K14398]
117600736: poly(A) polymerase type 3 isoform X1 [K14376; EC 2.7.7.19]
117608774: protein CLP1 homolog [K14399; EC 2.7.1.78]
117608378: uncharacterized protein LOC117608378 isoform X1 [K14400]
117600045: cleavage and polyadenylation specificity factor subunit 1 isoform X1 [K14401]
117602679: probable cleavage and polyadenylation specificity factor subunit 2 [K14402]
117610638: cleavage and polyadenylation specificity factor 73 [K14403; EC 3.1.27.-]
117608713: cleavage and polyadenylation specificity factor subunit 4 [K14404]
117608557: pre-mRNA 3'-end-processing factor FIP1 [K14405]
117604693: pre-mRNA 3' end processing protein WDR33 [K15542]
117606258: WD repeat-containing protein 82 [K14962]
117600151: serine/threonine-protein phosphatase alpha-2 isoform [K06269; EC 3.1.3.16]
117607047: serine/threonine-protein phosphatase PP1-beta catalytic subunit isoform X1 [K06269; EC 3.1.3.16]
117604696: RNA polymerase II subunit A C-terminal domain phosphatase SSU72 [K15544; EC 3.1.3.16]
117609224: cleavage stimulation factor subunit 1 [K14406]
117606055: cleavage stimulation factor subunit 2 isoform X1 [K14407]
117605561: protein suppressor of forked [K14408]
117601901: symplekin isoform X1 [K06100]
117600139: RNA-binding protein Musashi homolog Rbp6 isoform X1 [K14411]
117603561: heterogeneous nuclear ribonucleoprotein 27C-like isoform X1 [K14411]
117604994: RNA-binding protein Musashi homolog 2 isoform X1 [K14411]
117606014: polyadenylate-binding protein 1-A [K13126]
117605069: eukaryotic peptide chain release factor subunit 1 isoform X1 [K03265]
117602161: eukaryotic peptide chain release factor GTP-binding subunit ERF3A [K03267]
117610252: regulator of nonsense transcripts 1 [K14326; EC 5.6.2.5, 5.6.2.3]
117600321: regulator of nonsense transcripts 2 [K14327]
117604603: serine/threonine-protein kinase SMG1 isoform X1 [K08873; EC 2.7.11.1]
117610732: protein SMG7-like [K14409]
117611742: protein SMG5 isoform X1 [K11125]
117605448: telomerase-binding protein EST1A-like isoform X1 [K11124; EC 3.1.-.-]
117606111: serine/threonine-protein phosphatase 2A catalytic subunit alpha isoform [K04382; EC 3.1.3.16]
117608610: serine/threonine-protein phosphatase 2A 65 kDa regulatory subunit A alpha isoform isoform X1 [K03456]
117603654: serine/threonine-protein phosphatase 2A 55 kDa regulatory subunit B alpha isoform isoform X1 [K04354]
117608623: uncharacterized protein LOC117608623 isoform X1 [K11583]
117602642: serine/threonine-protein phosphatase 2A 56 kDa regulatory subunit epsilon isoform isoform X1 [K11584]
117605038: serine/threonine-protein phosphatase 2A 56 kDa regulatory subunit gamma isoform-like isoform X1 [K11584]
117602072: HBS1-like protein isoform X1 [K14416]
117610992: LOW QUALITY PROTEIN: protein pelota [K06965]

This pathway is mRNA surveillance pathway - Osmia lignaria (orchard mason bee).
KEGG pathway olg03015
Class: Genetic Information Processing > Translation

The mRNA surveillance pathway is a quality control mechanism that detects and degrades abnormal mRNAs. These pathways include nonsense-mediated mRNA decay (NMD), nonstop mRNA decay (NSD), and no-go decay (NGD). NMD is a mechanism that eliminates mRNAs containing premature translation-termination codons (PTCs). In vertebrates, PTCs trigger efficient NMD when located upstream of an exon junction complex (EJC). Upf3, together with Upf1 and Upf2, may signal the presence of the PTC to the 5'end of the transcript, resulting in decapping and rapid exonucleolytic digestion of the mRNA. In the NSD pathway, which targets mRNAs lacking termination codons, the ribosome is believed to translate through the 3' untranslated region and stall at the end of the poly(A) tail. NSD involves an eRF3-like protein, Ski7p, which is hypothesized to bind the empty A site of the ribosome and recruit the exosome to degrade the mRNA from the 3' end. NGD targets mRNAs with stalls in translation elongation for endonucleolytic cleavage in a process involving the Dom34 and Hbs1 proteins.

Related pathways:
Nucleocytoplasmic transport; RNA degradation; Spliceosome
